# Streptomycin biosynthesis - Nitrosomonas sp. AL212
KEGG pathway nit00521
Organism: Nitrosomonas sp. AL212 (Prokaryotes > Bacteria > Betaproteobacteria > Nitrosomonas)
Genes are placed on KEGG's reference pathway by orthology. The organism may not use every step.
Class: Metabolism > Biosynthesis of other secondary metabolites

Streptomycin is an aminocyclitol-aminoglycoside antibiotic produced by Streptomyces griseus. Streptomycin consists of aminocyclitol (streptidine), 6-deoxyhexose (streptose), and N-methyl-L-glucosamine moieties, which are formed by independent biosynthetic pathways. All of the moieties are derived from D-glucose. The streptidine moiety is synthesized via myo-inositol, which is then oxidized at C-1 and transaminated to give scyllo-inosamine. After phosphorylation, the compound is transamidinated by arginine. The same procedure is repeated at the C-3 position. The streptose moiety is made from D-glucose via a dTDP-glucose pathway. The exact biosynthetic route for the N-methyl-L-glucosamine moiety is unknown, though the biosynthetic gene cluster have been proposed.

## dTDP-L-Rha biosynthesis, Glc-1P => dTDP-L-Rha (module M00793, complete in this genome)
1) D-Glucose 1-phosphate => dTDP-glucose. dTTP + D-Glucose 1-phosphate <=> Diphosphate + dTDP-glucose (R02328, EC 2.7.7.24). Catalysed by glucose-1-phosphate thymidylyltransferase: NAL212_0303.
2) dTDP-glucose => dTDP-4-oxo-6-deoxy-D-glucose. dTDP-glucose <=> dTDP-4-oxo-6-deoxy-D-glucose + H2O (R06513, EC 4.2.1.46). Catalysed by dTDP-glucose 4,6-dehydratase: NAL212_0784.
3) dTDP-4-oxo-6-deoxy-D-glucose <=> dTDP-4-dehydro-beta-L-rhamnose (R06514, EC 5.1.3.13). Catalysed by dTDP-4-dehydrorhamnose 3,5-epimerase: NAL212_0304, NAL212_1488.
4) dTDP-4-dehydro-beta-L-rhamnose => dTDP-L-rhamnose. dTDP-L-rhamnose + NADP+ <=> dTDP-4-dehydro-beta-L-rhamnose + NADPH + H+ (R02777, EC 1.1.1.133). Catalysed by dTDP-4-dehydrorhamnose reductase: NAL212_0783.

## Further reactions
* D-Glucose 1-phosphate <=> D-Glucose 6-phosphate (R08639, EC 5.4.2.2). Catalysed by phosphomannomutase / phosphoglucomutase: NAL212_0853.
* 1D-myo-Inositol 3-phosphate => myo-Inositol. 1D-myo-Inositol 3-phosphate + H2O <=> myo-Inositol + Orthophosphate (R01187, EC 3.1.3.25). Catalysed by myo-inositol-1(or 4)-monophosphatase: NAL212_0282, NAL212_2616.
* D-Glucose => D-Glucose 6-phosphate. ATP + D-Glucose <=> ADP + D-Glucose 6-phosphate (R00299, EC 2.7.1.2). Catalysed by glucokinase: NAL212_1341.

## Compounds on the reference map, across all species
D-Glucose; D-Glucose 6-phosphate; D-Glucose 1-phosphate; myo-Inositol; Streptomycin; dTDP-4-dehydro-beta-L-rhamnose; 2,4,6/3,5-Pentahydroxycyclohexanone; dTDP-glucose; Streptidine 6-phosphate; Streptomycin 6-phosphate; 1-Amino-1-deoxy-scyllo-inositol; Dihydrostreptomycin 6-phosphate; 1-Amino-1-deoxy-scyllo-inositol 4-phosphate; 1-Guanidino-1-deoxy-scyllo-inositol 4-phosphate; 1D-1-Guanidino-3-amino-1,3-dideoxy-scyllo-inositol; dTDP-L-rhamnose; dTDP-L-dihydrostreptose; 1D-myo-Inositol 3-phosphate; 1-Guanidino-1-deoxy-scyllo-inositol; 1D-1-Guanidino-1-deoxy-3-dehydro-scyllo-inositol; O-(1->4)-alpha-L-Dihydrostreptosyl-streptidine 6-phosphate; NDP-N-methyl-L-glucosamine; N1-Amidinostreptamine 6-phosphate; dTDP-4-oxo-6-deoxy-D-glucose

## Modules complete in this genome
* dTDP-L-Rha biosynthesis, Glc-1P => dTDP-L-Rha (M00793)

## Related pathways
* Polyketide sugar unit biosynthesis
